One subsystem of AGORA2 Bifidobacterium animalis ERR2221337, a genome-scale metabolic model of Bifidobacterium animalis ERR2221337, version 2.01: 4 reactions and 3 genes.

- Adenine + 5-Phospho-alpha-D-ribose 1-diphosphate → AMP + Diphosphate in the cytosol. Adenine Phosphoribosyltransferase (EC 2.4.2.7, 2.4.2.8), encoded by ERR2221337.contigs.RAST.CDS.1356.
- Guanine + 5-Phospho-alpha-D-ribose 1-diphosphate → GMP + Diphosphate in the cytosol. Guanine Phosphoribosyltransferase (EC 2.4.2.22, 2.4.2.7, 2.4.2.8), encoded by ERR2221337.contigs.RAST.CDS.1032.
- Hypoxanthine + 5-Phospho-alpha-D-ribose 1-diphosphate → IMP + Diphosphate in the cytosol. Hypoxanthine Phosphoribosyltransferase (Hypoxanthine) (EC 2.4.2.8), encoded by ERR2221337.contigs.RAST.CDS.1032.
- 5-Phospho-alpha-D-ribose 1-diphosphate + uracil → Diphosphate + UMP in the cytosol. uracil phosphoribosyltransferase (EC 2.4.2.9), encoded by unknown gene and ERR2221337.contigs.RAST.CDS.633.

Subsystem: Nucleotide salvage pathway